Lipoprotein biosynthesis (signal peptide cleavage) in Tessaracoccus rhinocerotis

Class: Protein modification. Proteins placed by automatic annotation (unreviewed entries).

Other members. Genes: lspA (FOJ82_07260, A0A553K2I3)
